Biotin metabolism in Cutibacterium acnes ERR2221379
Subsystem of AGORA2 Cutibacterium acnes ERR2221379, a genome-scale metabolic model of Cutibacterium acnes ERR2221379, version 2.01. It holds 5 reactions and 5 genes.

1. 8-amino-7-oxononanoate synthase (AOXSr), EC 2.3.1.47
   L-alanine + H+ + Pimeloyl-CoA <=> 8-Amino-7-oxononanoate + CO2 + CoA  (cytosol)
   Genes: ERR2221379.contigs.RAST.CDS.498

2. adenosylmethionine-8-amino-7-oxononanoate transaminase (AMAOTr), EC 2.6.1.62
   8-Amino-7-oxononanoate + S-Adenosyl-L-methionine <=> S-Adenosyl-4-methylthio-2-oxobutanoate + 7,8-Diaminononanoate  (cytosol)
   Genes: ERR2221379.contigs.RAST.CDS.2160

3. dethiobiotin synthase (DBTS), EC 6.3.3.3
   ATP + CO2 + 7,8-Diaminononanoate => ADP + Dethiobiotin + 3 H+ + phosphate  (cytosol)
   Genes: ERR2221379.contigs.RAST.CDS.2159

4. Biotin synthase (BTS4), EC 2.8.1.6
   S-Adenosyl-L-methionine + Dethiobiotin + Sulfur => Biotin + 5-Deoxyadenosine + H+ + L-methionine  (cytosol)
   Genes: ERR2221379.contigs.RAST.CDS.737

5. biotin-carboxyl-carrier-protein:carbon-dioxide ligase (ADP-forming) (BTNCLi)
   Holocarboxylase (biotin covalent bound to Lys residue of apoC) + ATP + Bicarbonate => ADP + Carboxybiotin-carboxyl-carrier protein + H+ + phosphate  (cytosol)
   Genes: unknown gene and ERR2221379.contigs.RAST.CDS.348 and ERR2221379.contigs.RAST.CDS.348 and unknown gene